EMBL GEMs Aeromicrobium erythreum AR18: Lipids
Organism: Aeromicrobium erythreum AR18
5 reactions and 5 genes.
The model file names no subsystems; reactions are grouped by the subsystem or pathway that their identifiers have in BiGG, VMH, KEGG or MetaCyc, so a group may be only a fragment of its pathway.

- Acetyl-CoA + Decanoyl CoA ⇌ 3-Oxododecanoyl-CoA + CoA in the cytosol. Acetyl CoA C acyltransferase  decanoyl CoA (EC 2.3.1.16), encoded by WP_067855120.1.
- Acetyl-CoA + Dodecanoyl CoA n C120CoA ⇌ 3-Oxotetradecanoyl-CoA + CoA in the cytosol. Acetyl CoA C acyltransferase  dodecanoyl CoA, encoded by WP_067855120.1.
- O2 + 2 2-Methylbutanoyl-CoA → 2 H2O + 2 Trans-2-Methylbut-2-enoyl-CoA in the cytosol. Acyl CoA dehydrogenase  2 methylbutnoyl CoA (EC 1.3.99.2), encoded by WP_067861191.1 or WP_067861359.1.
- NAD+ + Decanoyl CoA ⇌ Trans-Dec-2-enoyl-CoA + H+ + NADH in the cytosol. Acyl CoA dehydrogenase  decanoyl CoA (EC 1.1.1, 1.3.99.3), encoded by WP_067853729.1 or WP_067860288.1.
- NAD+ + Dodecanoyl CoA n C120CoA ⇌ H+ + NADH + Trans Dodec 2 enoyl CoA in the cytosol. Acyl CoA dehydrogenase  dodecanoyl CoA, encoded by WP_067853729.1 or WP_067860288.1.

Genes: WP_067855120.1, WP_067861191.1, WP_067861359.1, WP_067853729.1, WP_067860288.1